Pathway: mRNA surveillance pathway - Branchiostoma belcheri (Belcher's lancelet)
KEGG pathway bbel03015
Organism: Branchiostoma belcheri (Belcher's lancelet) (Eukaryotes > Animals > other Chordates > Cephalochordates)
Genes are placed on KEGG's reference pathway by orthology. The organism may not use every step.
Class: Genetic Information Processing > Translation

## Interactions and regulation (reference wiring, genes placed by orthology)
Key: -> activation, -| inhibition, => induced expression, =| repressed expression, --- binding, -+- dissociation, ..> indirect effect, -/- lost interaction, ... state change.
109470769 [NCBP1] --- 109477789 [NCBP2]; 109463046 [UPF1]
the complex of 109480154 [CPSF3] + 109483702 [CPSF2] + 109473882 [CPSF1] + 109464284 [CPSF4] --- the complex of 109472554 [PFS2] + 109477059 [WDR82] + 109464829 [PPP1C]/109469167 [PPP1C] + 109472699 [SSU72]
109488171 [NXF] --- 109467957 [NXT1_2]
109472255 [SYMPK] --- the complex of 109483645 [CSTF1] + 109481202 [CSTF2] + 109467424 [CSTF3]
109462955 [ETF1] --- the complex of 109463046 [UPF1] + 109476877 [UPF2] + 109463935 [UPF3]
the complex of 109463046 [UPF1] + 109476877 [UPF2] + 109463935 [UPF3] --- 109461697 [ERF3]
109461697 [ERF3] --- 109476270 [PABPC]
109463267 [SMG1] --- 109485463 [PPP2C] group (109485463 [PPP2C], 109469939 [PPP2R1], 109485273 [PPP2R2], 109466916 [PPP2R3], 109469821 [PPP2R3], 109473803 [PPP2R3], 109482551 [PPP2R5], 109482564 [PPP2R5]); 109466141 [SMG7]
109463267 [SMG1] -> 109463046 [UPF1] (phosphorylation, binding/association)
109466141 [SMG7] --- 109463144 [SMG5]; 109463046 [UPF1]
109463144 [SMG5] --- 109463046 [UPF1]
109485463 [PPP2C] group --- 109463144 [SMG5]; 109463835 [SMG6]
109463835 [SMG6] --- 109463046 [UPF1]
109485911 [HBS1] --- 109465319 [PELO]

## Genes
109487378: mRNA (guanine-N7-)-methyltransferase [K00565; EC 2.1.1.56]
109462955: eukaryotic peptide chain release factor subunit 1 [K03265]
109461697: LOW QUALITY PROTEIN: eukaryotic peptide chain release factor GTP-binding subunit ERF3A-like [K03267]
109469939: serine/threonine-protein phosphatase 2A 65 kDa regulatory subunit A alpha isoform-like isoform X1 [K03456]
109485273: serine/threonine-protein phosphatase 2A 55 kDa regulatory subunit B delta isoform [K04354]
109485463: serine/threonine-protein phosphatase 2A catalytic subunit beta isoform [K04382; EC 3.1.3.16]
109472255: symplekin [K06100]
109464829: serine/threonine-protein phosphatase alpha-2 isoform isoform X1 [K06269; EC 3.1.3.16]
109469167: serine/threonine-protein phosphatase PP1-beta catalytic subunit [K06269; EC 3.1.3.16]
109465319: protein pelota [K06965]
109463267: LOW QUALITY PROTEIN: serine\/threonine-protein kinase SMG1-like [K08873; EC 2.7.11.1]
109463835: protein SMG6 [K11124; EC 3.1.-.-]
109463144: protein SMG5 [K11125]
109466916: serine/threonine-protein phosphatase 2A regulatory subunit B'' subunit alpha-like isoform X1 [K11583]
109469821: serine/threonine-protein phosphatase 2A regulatory subunit B'' subunit gamma-like isoform X1 [K11583]
109473803: serine/threonine-protein phosphatase 2A regulatory subunit B'' subunit beta-like [K11583]
109482551: serine/threonine-protein phosphatase 2A 56 kDa regulatory subunit epsilon isoform-like isoform X1 [K11584]
109482564: serine/threonine-protein phosphatase 2A 56 kDa regulatory subunit gamma isoform-like isoform X1 [K11584]
109484662: ATP-dependent RNA helicase UAP56/SUB2 [K12812; EC 5.6.2.7]
109482075: apoptotic chromatin condensation inducer in the nucleus [K12875]
109485027: RNA-binding protein 8A [K12876]
109486354: protein mago nashi [K12877]
109486320: THO complex subunit 4 [K12881]
109470769: nuclear cap-binding protein subunit 1 [K12882]
109477789: nuclear cap-binding protein subunit 2 [K12883]
109472186: eukaryotic initiation factor 4A-III [K13025; EC 5.6.2.7]
109484020: pinin [K13114]
109476270: polyadenylate-binding protein 4-like isoform X1 [K13126]
109469238: serine/arginine repetitive matrix protein 1 [K13171]
109465799: mRNA-capping enzyme [K13917; EC 2.7.7.50, 3.6.1.74]
109488171: nuclear RNA export factor [K14284]
109467957: NTF2-related export protein 1/2 [K14285]
109461791: partner of Y14 and mago [K14294]
109473813: protein CASC3 [K14323]
109475874: histone deacetylase complex subunit SAP18-like [K14324]
109481557: RNA-binding protein with serine-rich domain 1 [K14325]
109463046: regulator of nonsense transcripts 1 [K14326; EC 5.6.2.5, 5.6.2.3]
109476877: regulator of nonsense transcripts 2 [K14327]
109463935: regulator of nonsense transcripts 3 [K14328]
109483735: poly(A) polymerase [K14376; EC 2.7.7.19]
109477678: polyadenylate-binding protein 2 [K14396]
109482877: cleavage and polyadenylation specificity factor subunit 6/7 [K14398]
109477474: pre-mRNA cleavage complex 2 protein Pcf11 [K14400]
109473882: cleavage and polyadenylation specificity factor subunit 1 [K14401]
109483702: cleavage and polyadenylation specificity factor subunit 2 [K14402]
109480154: cleavage and polyadenylation specificity factor subunit 3 [K14403; EC 3.1.27.-]
109464284: cleavage and polyadenylation specificity factor subunit 4 [K14404]
109483645: cleavage stimulation factor subunit 1 [K14406]
109481202: cleavage stimulation factor subunit 2 [K14407]
109467424: cleavage stimulation factor subunit 3 [K14408]
109466141: protein SMG7 [K14409]
109485911: elongation factor 1 alpha-like protein [K14416]
109477059: WD repeat-containing protein 82-like [K14962]
109472554: polyadenylation factor subunit 2 [K15542]
109472699: RNA polymerase II subunit A C-terminal domain phosphatase SSU72 [K15544; EC 3.1.3.16]
109472642: ATP-dependent RNA helicase DDX19/DBP5 [K18655; EC 5.6.2.7]
109462767: nucleoporin GLE1 [K18723]
109487512: TAR DNA-binding protein 43 [K23600]
